Pathway: Methane metabolism - Bremerella volcania
KEGG pathway bvo00680
Organism: Bremerella volcania (Prokaryotes > Bacteria > Planctomycetota > Bremerella)
Projected from a reference pathway through KEGG orthologs, so not all of it need apply to this organism.
Class: Metabolism > Energy metabolism

Methane is metabolized principally by methanotrophs and methanogens in the global carbon cycle. Methanotrophs consume methane as the only source of carbon, while methanogens produce methane as a metabolic byproduct. Methylotrophs, which are microorganisms that can obtain energy for growth by oxidizing one-carbon compounds, such as methanol and methane, are situated between methanotrophs and methanogens. Methanogens can obtain energy for growth by converting a limited number of substrates to methane under anaerobic conditions. Three types of methanogenic pathways are known: CO2 to methane, methanol to methane, and acetate to methane. Methanogens use 2-mercaptoethanesulfonate (CoM; coenzyme M) as the terminal methyl carrier in methanogenesis and have four enzymes for CoM biosynthesis. Coenzyme B-Coenzyme M heterodisulfide reductase (Hdr), requiring for the final reaction steps of methanogenic pathway, is divided into two types: cytoplasmic HdrABC in most methanogens and membrane-bound HdrED in Methanosarcina species. In methanotrophs and methyltrophs methane is oxidized to form formaldehyde, which is at the diverging point for further oxidation to CO2 for energy source and assimilation for biosynthesis. There are three pathways that convert formaldehyde to C2 or C3 compounds: serine pathway, ribulose monophosphate pathway, and xylulose monophosphate pathway. The first two pathways are found in prokaryotes and the third is found in yeast. As a special case of methylotrophs, various amines can be used as carbon sources in trimethylamine metabolism.

Formaldehyde assimilation, serine pathway (module M00346, partly present):
(1) Glycine => L-Serine. 5,10-Methylenetetrahydrofolate + Glycine + H2O <=> Tetrahydrofolate + L-Serine (R00945, EC 2.1.2.1). Catalysed by glycine hydroxymethyltransferase: glyA (Pan97_21870).
(2) L-Serine => Hydroxypyruvate. Reaction R00588. No gene is listed for this step.
(3) Hydroxypyruvate => D-Glycerate. Reaction R01388. No gene is listed for this step.
(4) D-Glycerate => 2-Phospho-D-glycerate. D-Glycerate + ATP <=> 2-Phospho-D-glycerate + ADP (R08572, EC 2.7.1.165). Catalysed by glycerate 2-kinase: ttuD (Pan97_51030).
(5) 2-Phospho-D-glycerate <=> Phosphoenolpyruvate. 2-Phospho-D-glycerate <=> Phosphoenolpyruvate + H2O (R00658, EC 4.2.1.11). Catalysed by enolase 1/2/3: eno_1 (Pan97_15940), eno_2 (Pan97_19920).
(6) Phosphoenolpyruvate => Oxaloacetate. Orthophosphate + Oxaloacetate <=> H2O + Phosphoenolpyruvate + CO2 (R00345, EC 4.1.1.31). Catalysed by phosphoenolpyruvate carboxylase: ppc (Pan97_04440).
(7) Oxaloacetate => (S)-Malate. (S)-Malate + NAD+ <=> Oxaloacetate + NADH + H+ (R00342, EC 1.1.1.37). Catalysed by malate dehydrogenase: mdh_1 (Pan97_14160).
(8) (S)-Malate => L-Malyl-CoA. Reaction R01256. No gene is listed for this step.
(9) L-Malyl-CoA => Glyoxylate. Reaction R00473. No gene is listed for this step.
(10) Glyoxylate => Glycine. Reaction R00588. No gene is listed for this step.

Methanofuran biosynthesis (module M00935, partly present):
(1) D-Glyceraldehyde 3-phosphate => (5-Formylfuran-3-yl)methyl phosphate. (5-Formylfuran-3-yl)methyl phosphate + Orthophosphate + 2 H2O <=> 2 D-Glyceraldehyde 3-phosphate (R10935, EC 4.2.3.153). Catalysed by (5-formylfuran-3-yl)methyl phosphate synthase: Pan97_21590.
(2) (5-Formylfuran-3-yl)methyl phosphate => [5-(Aminomethyl)furan-3-yl]methyl phosphate. Reaction R11038. No gene is listed for this step.
(3) [5-(Aminomethyl)furan-3-yl]methyl phosphate => [5-(Aminomethyl)furan-3-yl]methyl diphosphate. [5-(Aminomethyl)furan-3-yl]methyl phosphate + ATP <=> [5-(Aminomethyl)furan-3-yl]methyl diphosphate + ADP (R11039, EC 2.7.4.31). Catalysed by 5-(aminomethyl)-3-furanmethanol phosphate kinase: Pan97_22180.
(4) New starting compound: L-Tyrosine => Tyramine. Reaction R00736. No gene is listed for this step.
(5) Tyramine => gamma-Glutamyltyramine. ATP + Tyramine + L-Glutamate <=> ADP + Orthophosphate + gamma-Glutamyltyramine (R10902, EC 6.3.4.24). Catalysed by tyramine---L-glutamate ligase: Pan97_22160.
(6) [5-(Aminomethyl)furan-3-yl]methyl diphosphate + gamma-Glutamyltyramine => (4-{4-[2-(gamma-L-Glutamylamino)ethyl]phenoxymethyl}furan-2-yl)methanamine. [5-(Aminomethyl)furan-3-yl]methyl diphosphate + gamma-Glutamyltyramine <=> (4-{4-[2-(gamma-L-Glutamylamino)ethyl]phenoxymethyl}furan-2-yl)methanamine + Diphosphate (R11040, EC 2.5.1.131). Catalysed by (4-(4-[2-(gamma-L-glutamylamino)ethyl]phenoxymethyl)furan-2-yl)methanamine synthase: Pan97_22170.

Serine biosynthesis, glycerate-3P => serine (module M00020, partly present):
(1) 3-Phospho-D-glycerate => 3-Phosphonooxypyruvate. 3-Phospho-D-glycerate + NAD+ <=> 3-Phosphonooxypyruvate + NADH + H+ (R01513, EC 1.1.1.95). Catalysed by D-3-phosphoglycerate dehydrogenase / 2-oxoglutarate reductase: serA_1 (Pan97_10790), hprA (Pan97_52310).
(2) 3-Phosphonooxypyruvate => O-Phospho-L-serine. O-Phospho-L-serine + 2-Oxoglutarate <=> 3-Phosphonooxypyruvate + L-Glutamate (R04173, EC 2.6.1.52). Catalysed by phosphoserine aminotransferase: serC (Pan97_10800).
(3) O-Phospho-L-serine => L-Serine. Reaction R00582. No gene is listed for this step.

Formaldehyde assimilation, ribulose monophosphate pathway (module M00345, partly present):
(1) D-Ribulose 5-phosphate + Formaldehyde => D-arabino-Hex-3-ulose 6-phosphate. Reaction R05338. No gene is listed for this step.
(2) D-arabino-Hex-3-ulose 6-phosphate => D-Fructose 6-phosphate. Reaction R05339. No gene is listed for this step.
(3) D-Fructose 6-phosphate => D-Fructose 1,6-bisphosphate. ATP + D-Fructose 6-phosphate <=> ADP + D-Fructose 1,6-bisphosphate (R00756, EC 2.7.1.11). Catalysed by 6-phosphofructokinase 2: pfkB (Pan97_15810); ATP-dependent phosphofructokinase / diphosphate-dependent phosphofructokinase: pfkA_1 (Pan97_18800), pfkA_2 (Pan97_21950).
(4) D-Fructose 1,6-bisphosphate <=> D-Glyceraldehyde 3-phosphate. D-Fructose 1,6-bisphosphate <=> Glycerone phosphate + D-Glyceraldehyde 3-phosphate (R01068, EC 4.1.2.13). Catalysed by fructose-bisphosphate aldolase, class I: fda_1 (Pan97_33830); fructose-bisphosphate aldolase, class II: fda_2 (Pan97_49530); fructose-bisphosphate aldolase / 6-deoxy-5-ketofructose 1-phosphate synthase: fbaB (Pan97_15820).

Further reactions:
CO2 => Formylmethanofuran. Formylmethanofuran + 2 Oxidized ferredoxin + H2O <=> Methanofuran + 2 Reduced ferredoxin + CO2 + 2 H+ (R03015, EC 1.2.7.12). Catalysed by formylmethanofuran dehydrogenase subunit A: fhcA (Pan97_18580); formylmethanofuran dehydrogenase subunit B: fhcB (Pan97_05410); formylmethanofuran dehydrogenase subunit C: fhcC (Pan97_04780).
Formylmethanofuran => 5-Formyl-5,6,7,8-tetrahydromethanopterin. Formylmethanofuran + 5,6,7,8-Tetrahydromethanopterin <=> Methanofuran + 5-Formyl-5,6,7,8-tetrahydromethanopterin (R03390, EC 2.3.1.101). Catalysed by formylmethanofuran--tetrahydromethanopterin N-formyltransferase: fhcD (Pan97_37010).
5-Formyl-5,6,7,8-tetrahydromethanopterin <=> 5,10-Methenyltetrahydromethanopterin. 5,10-Methenyltetrahydromethanopterin + H2O <=> 5-Formyl-5,6,7,8-tetrahydromethanopterin + H+ (R03464, EC 3.5.4.27). Catalysed by methenyltetrahydromethanopterin cyclohydrolase: mch (Pan97_33090).
Acetate <=> Acetyl phosphate. ATP + Acetate <=> ADP + Acetyl phosphate (R00315, EC 2.7.2.1). Catalysed by acetate kinase: ackA_1 (Pan97_15950), ackA_2 (Pan97_35860).
Acetyl phosphate <=> Acetyl-CoA. Acetyl-CoA + Orthophosphate <=> CoA + Acetyl phosphate (R00230, EC 2.3.1.8). Catalysed by phosphate acetyltransferase: pta (Pan97_15960).
Acetate <=> Acetyl-CoA. ATP + Acetate + CoA <=> AMP + Diphosphate + Acetyl-CoA (R00235, EC 6.2.1.1). Catalysed by acetyl-CoA synthetase: acsA (Pan97_43060).
(2R)-O-Phospho-3-sulfolactate => (2R)-3-Sulfolactate. (2R)-O-Phospho-3-sulfolactate + H2O <=> (2R)-3-Sulfolactate + Orthophosphate (R05789, EC 3.1.3.71). Catalysed by 2-phosphosulfolactate phosphatase: comB (Pan97_12580).
(2R)-3-Sulfolactate => 3-Sulfopyruvate. (2R)-3-Sulfolactate + NAD+ <=> 3-Sulfopyruvate + NADH + H+ (R07136, EC 1.1.1.37). Catalysed by malate dehydrogenase: mdh_1.
D-Fructose 1,6-bisphosphate => D-Fructose 6-phosphate. D-Fructose 1,6-bisphosphate + H2O <=> D-Fructose 6-phosphate + Orthophosphate (R00762, EC 3.1.3.11). Catalysed by fructose-1,6-bisphosphatase III: fbp (Pan97_06750).
L-Serine => 5,10-Methylenetetrahydromethanopterin. L-Serine + 5,6,7,8-Tetrahydromethanopterin <=> 5,10-Methylenetetrahydromethanopterin + Glycine + H2O (R09099, EC 2.1.2.1). Catalysed by glycine hydroxymethyltransferase: glyA.
5,10-Methylenetetrahydromethanopterin => 5,10-Methenyltetrahydromethanopterin. 5,10-Methylenetetrahydromethanopterin + NADP+ <=> 5,10-Methenyltetrahydromethanopterin + NADPH (R08059, EC 1.5.1.-). Catalysed by methylenetetrahydrofolate/methylenetetrahydromethanopterin dehydrogenase (NADP+): mtdA (Pan97_44440).
2-Phospho-D-glycerate <=> 3-Phospho-D-glycerate (R01518, EC 5.4.2.11, 5.4.2.12). Catalysed by 2,3-bisphosphoglycerate-dependent phosphoglycerate mutase: gpmA (Pan97_15800); 2,3-bisphosphoglycerate-independent phosphoglycerate mutase: Pan97_12000, Pan97_30510.
Formate => CO2. Formate + NAD+ <=> H+ + CO2 + NADH (R00519, EC 1.17.1.9). Catalysed by formate dehydrogenase iron-sulfur subunit: dmsB (Pan97_32750).
Formylmethanofuran => Formate. Formylmethanofuran + H2O <=> Formate + Methanofuran (R08060, EC 1.2.7.12). Catalysed by formylmethanofuran dehydrogenase subunit A: fhcA; formylmethanofuran dehydrogenase subunit B: fhcB; formylmethanofuran dehydrogenase subunit C: fhcC.
Pyruvate => Phosphoenolpyruvate. ATP + Pyruvate + H2O <=> AMP + Phosphoenolpyruvate + Orthophosphate (R00199, EC 2.7.9.2). Catalysed by pyruvate, water dikinase: ppsA_1 (Pan97_15930).
Coenzyme F420 => Reduced coenzyme F420. Coenzyme F420 + Hydrogen <=> Reduced coenzyme F420 (R03025, EC 1.12.98.1). Catalysed by coenzyme F420 hydrogenase subunit beta: Pan97_07220.
5,6,7,8-Tetrahydromethanopterin + Formaldehyde => 5,10-Methylenetetrahydromethanopterin. 5,6,7,8-Tetrahydromethanopterin + Formaldehyde <=> 5,10-Methylenetetrahydromethanopterin + H2O (R08058, EC 4.2.1.147). Catalysed by 5,6,7,8-tetrahydromethanopterin hydro-lyase: fae (Pan97_44420).
